(R)-pantothenate biosynthesis in Flavobacterium subsaxonicum WB 4.1-42 = DSM 21790

Class: Cofactor biosynthesis. Proteins placed by automatic annotation (unreviewed entries).

Sub-pathway: (R)-pantoate from 3-methyl-2-oxobutanoate
Step 1 of 2: 3-methyl-2-oxobutanoate hydroxymethyltransferase (EC 2.1.2.11). Genes: panB (Q766_01110, A0A0A2MQ12), panB (Q766_06440, A0A0A2MZG1)
  (6R)-5,10-methylene-5,6,7,8-tetrahydrofolate + 3-methyl-2-oxobutanoate + H2O = 2-dehydropantoate + (6S)-5,6,7,8-tetrahydrofolate [RHEA:11824]

Sub-pathway: beta-alanine from L-aspartate
Step 1 of 1: aspartate 1-decarboxylase (EC 4.1.1.11). Genes: panD (Q766_19495, A0A0A2MSF4)
  L-aspartate + H(+) = beta-alanine + CO2 [RHEA:19497]

Sub-pathway: (R)-pantothenate from (R)-pantoate and beta-alanine
Step 1 of 1: pantoate--beta-alanine ligase (AMP-forming) (EC 6.3.2.1). Genes: panC (Q766_19490, A0A0A2MFX2)
  (R)-pantoate + beta-alanine + ATP = (R)-pantothenate + AMP + diphosphate + H(+) [RHEA:10912]
